Organism: Asparagus officinalis
Source: MapMan bin assignment (PLAZA 5.0)

Subgroup 1 (4):
evm.TU.AsparagusV1_05.989.V1.1, evm.TU.AsparagusV1_08.8.V1.1, evm.TU.AsparagusV1_09.456.V1.1, evm.TU.AsparagusV1_01.1155.V1.1

Subgroup 2 (9):
evm.TU.AsparagusV1_05.2184.V1.1, evm.TU.AsparagusV1_01.631.V1.1, evm.TU.AsparagusV1_03.1549.V1.1, evm.TU.AsparagusV1_04.594.V1.1, evm.TU.AsparagusV1_01.529.V1.1, evm.TU.AsparagusV1_05.2387.V1.1, evm.TU.AsparagusV1_07.1501.V1.1, evm.TU.AsparagusV1_01.628.V1.1, evm.TU.AsparagusV1_06.495.V1.1

GATA trancription families (14):
evm.TU.AsparagusV1_05.3527.V1.1, evm.TU.AsparagusV1_08.504.V1.1, evm.TU.AsparagusV1_07.2039.V1.1, evm.TU.AsparagusV1_01.639.V1.1, evm.TU.AsparagusV1_05.2853.V1.1, evm.TU.AsparagusV1_01.828.V1.1, evm.TU.AsparagusV1_01.2377.V1.1, evm.TU.AsparagusV1_10.637.V1.1, evm.TU.AsparagusV1_02.1322.V1.1, evm.TU.AsparagusV1_Unassigned.106.V1.1, evm.TU.AsparagusV1_04.1729.V1.1, evm.TU.AsparagusV1_04.1728.V1.1, evm.TU.AsparagusV1_09.641.V1.1, evm.TU.AsparagusV1_03.1641.V1.1

Subgroup 4 (6):
evm.TU.AsparagusV1_03.2560.V1.1, evm.TU.AsparagusV1_03.418.V1.1, evm.TU.AsparagusV1_04.3554.V1.1, evm.TU.AsparagusV1_07.2518.V1.1, evm.TU.AsparagusV1_07.2519.V1.1, evm.TU.AsparagusV1_07.3363.V1.1

Subgroup 5 (5):
evm.TU.AsparagusV1_08.3278.V1.1, evm.TU.AsparagusV1_08.412.V1.1, evm.TU.AsparagusV1_03.1160.V1.1, evm.TU.AsparagusV1_05.2213.V1.1, evm.TU.AsparagusV1_08.3510.V1.1

MapMan bin: RNA biosynthesis > transcriptional regulation > C2C2 transcription factor superfamily
Identifier: 15.5.1
Parent bin: RNA biosynthesis > transcriptional regulation
Child terms with annotated genes: RNA biosynthesis > transcriptional regulation > C2C2 transcription factor superfamily > transcription factor (BBX-DBB) (4); RNA biosynthesis > transcriptional regulation > C2C2 transcription factor superfamily > transcription factor (BBX-CO) (9); RNA biosynthesis > transcriptional regulation > C2C2 transcription factor superfamily > GATA trancription factor families (14); RNA biosynthesis > transcriptional regulation > C2C2 transcription factor superfamily > transcription factor (YABBY) (6); RNA biosynthesis > transcriptional regulation > C2C2 transcription factor superfamily > transcription factor (DOF) (5)
